Glycolysis in Geoalkalibacter subterraneus

Class: Carbohydrate degradation. Proteins placed by automatic annotation (unreviewed entries).

Sub-pathway: D-glyceraldehyde 3-phosphate and glycerone phosphate from D-glucose
Step 2 of 4: glucose-6-phosphate isomerase (EC 5.3.1.9). Genes: pgi (GSUB_01630, A0A0B5FPP3)
  alpha-D-glucose 6-phosphate = beta-D-fructose 6-phosphate [RHEA:11816]
Step 3 of 4: 6-phosphofructokinase (EC 2.7.1.11). Genes: pfkA (GSUB_04515, A0A0B5FCS0)
  beta-D-fructose 6-phosphate + ATP = beta-D-fructose 1,6-bisphosphate + ADP + H(+) [RHEA:16109]

Sub-pathway: D-glyceraldehyde 3-phosphate from glycerone phosphate
Step 1 of 1: triose-phosphate isomerase (EC 5.3.1.1). Genes: tpiA (GSUB_09410, A0A0B5FEZ2)
  D-glyceraldehyde 3-phosphate = dihydroxyacetone phosphate [RHEA:18585]

Sub-pathway: pyruvate from D-glyceraldehyde 3-phosphate
Step 2 of 5: phosphoglycerate kinase (EC 2.7.2.3). Genes: pgk (GSUB_09405, A0A0B5FSX8)
  (2R)-3-phosphoglycerate + ATP = (2R)-3-phospho-glyceroyl phosphate + ADP [RHEA:14801]
Step 3 of 5: phosphoglycerate mutase (2,3-diphosphoglycerate-dependent) (EC 5.4.2.11); phosphoglycerate mutase (2,3-diphosphoglycerate-independent) (EC 5.4.2.12). Genes: gpmI (GSUB_02070, A0A0B5FNL5)
  (2R)-2-phosphoglycerate = (2R)-3-phosphoglycerate [RHEA:15901]
Step 4 of 5: phosphopyruvate hydratase (EC 4.2.1.11). Genes: eno (GSUB_10520, A0A0B5FRX3)
  (2R)-2-phosphoglycerate = phosphoenolpyruvate + H2O [RHEA:10164]
Step 5 of 5: pyruvate kinase (EC 2.7.1.40). Genes: GSUB_00070 (A0A0B5FMV2)
  pyruvate + ATP = phosphoenolpyruvate + ADP + H(+) [RHEA:18157]

Not placed at a step:
Other members. Genes: GSUB_02655 (A0A0B5FM25)
